Molybdopterin biosynthesis in Rhizobium esperanzae

Class: Cofactor biosynthesis. Proteins placed by automatic annotation (unreviewed entries).

Member: molybdopterin synthase (EC 2.8.1.12). Genes: GGE15_004534 (A0A7W6UNA0)
  2 [molybdopterin-synthase sulfur-carrier protein]-C-terminal-Gly-aminoethanethioate + cyclic pyranopterin phosphate + H2O = molybdopterin + 2 [molybdopterin-synthase sulfur-carrier protein]-C-terminal Gly-Gly + 2 H(+) [RHEA:26333]
Member: molybdopterin molybdotransferase (EC 2.10.1.1). Genes: GGE15_000203 (A0A7W6XT90)
  adenylyl-molybdopterin + molybdate = Mo-molybdopterin + AMP + H(+) [RHEA:35047]
Member: GTP 3',8-cyclase (EC 4.1.99.22). Genes: moaA (GGE15_003891, A0A7W6UNJ0)
  GTP + AH2 + S-adenosyl-L-methionine = (8S)-3',8-cyclo-7,8-dihydroguanosine 5'-triphosphate + 5'-deoxyadenosine + L-methionine + A + H(+) [RHEA:49576]
Member: cyclic pyranopterin monophosphate synthase (EC 4.6.1.17). Genes: moaC (GGE15_000204, A0A7W6XS61)
  (8S)-3',8-cyclo-7,8-dihydroguanosine 5'-triphosphate = cyclic pyranopterin phosphate + diphosphate [RHEA:49580]
Other members. Genes: GGE15_001880 (A0A7W6UI47)
